Organism: Galdieria sulphuraria
Source: MapMan bin assignment (Mercator4 X4, Ensembl Plants 39)

One-helix group (1):
- Gasu_06110 (high light inducible protein)

MapMan bin: Photosynthesis > photophosphorylation > photosystem II > LHC-related protein groups
Identifier: 1.1.1.6
Parent bin: Photosynthesis > photophosphorylation > photosystem II
Child terms with annotated genes: Photosynthesis > photophosphorylation > photosystem II > LHC-related protein groups > one-helix LHC-related protein group (1)
